Pathway: Biosynthesis of siderophore group nonribosomal peptides - Paracoccus saliphilus
KEGG pathway psap01053
Organism: Paracoccus saliphilus (Prokaryotes > Bacteria > Alphaproteobacteria > Paracoccus)
Derived from the reference map by orthology, which does not show that the pathway is active here.
Class: Metabolism > Metabolism of terpenoids and polyketides

## Reactions
* 2,3-Dihydroxybenzoate => Enterochelin. 6 ATP + 3 2,3-Dihydroxybenzoate + 3 L-Serine <=> Enterochelin + 6 AMP + 6 Diphosphate (R07644, EC 6.3.2.14). Catalysed by L-serine---[L-seryl-carrier protein] ligase: JHX88_19650.
* Isochorismate => Salicylate. Isochorismate <=> Salicylate + Pyruvate (R06602, EC 4.2.99.21). Catalysed by isochorismate pyruvate lyase: JHX88_06840.
* Citrate + Spermidine => N-Citryl-spermidine. Spermidine + Citrate + ATP <=> N-Citryl-spermidine + AMP + Diphosphate (R12596, EC 6.3.2.-). Catalysed by spermidine-citrate ligase: JHX88_00205.

## Other genes on the map
* JHX88_00190: sugar phosphate isomerase/epimerase [K15652; EC 4.2.1.118]
* JHX88_00195: hypothetical protein [K24112; EC 2.-.-.-]
